A KEGG organism pathway
Organism: Arachis ipaensis (Eukaryotes > Plants > Eudicots > Pea family)
Genes are placed on KEGG's reference pathway by orthology. The organism may not use every step.

Genes:
  107617967: serine acetyltransferase 3, mitochondrial [K00640; EC 2.3.1.30]
  107642029: serine acetyltransferase 3, mitochondrial-like isoform X1 [K00640; EC 2.3.1.30]
  107608772: serine acetyltransferase 1, chloroplastic [K00640; EC 2.3.1.30]
  107614737: serine acetyltransferase 3, mitochondrial-like [K00640; EC 2.3.1.30]
  107619880: serine acetyltransferase 4-like [K00640; EC 2.3.1.30]
  107642008: serine acetyltransferase 1, chloroplastic-like [K00640; EC 2.3.1.30]
  107645484: serine acetyltransferase 1, chloroplastic [K00640; EC 2.3.1.30]
  107642518: serine acetyltransferase 2 [K00640; EC 2.3.1.30]
  SERAT1;1 (107623038): serine acetyltransferase 5 [K00640; EC 2.3.1.30]
  107633900: serine acetyltransferase 3, mitochondrial-like [K00640; EC 2.3.1.30]

The pathway described above: Exopolysaccharide biosynthesis - Arachis ipaensis
KEGG pathway aip00543
Class: Metabolism > Glycan biosynthesis and metabolism
